Carbohydrate-active enzymes of one genome, by CAZy family (locus or protein name [GenBank protein]).
Glycoside Hydrolases (GH) in 195 proteins; GlycosylTransferases (GT) in 242 proteins; Carbohydrate Esterases (CE) in 2 proteins; Auxiliary Activitys (AA) in 45 proteins; Carbohydrate-Binding Modules (CBM) in 157 proteins

GH1
  IDDITO1EN2_LOCUS1483 [CAO1328432.1]
  IDDITO1EN1_LOCUS5908 [CAO1409140.1]
  IDDITO1EN2_LOCUS1484 [CAO1328452.1]
  IDDITO1EN1_LOCUS1551 [CAO1340670.1]
  IDDITO1EN1_LOCUS1552 [CAO1340690.1]
  IDDITO1EN1_LOCUS6794 [CAO1416200.1]
  IDDITO1EN2_LOCUS5681 [CAO1403506.1]
  IDDITO1EN2_LOCUS5680 [CAO1403497.1]
  IDDITO1EN2_LOCUS6596 [CAO1410921.1]
  IDDITO1EN2_LOCUS8236 [CAO1424560.1]
GH1+GH18+GH1
  IDDITO1EN1_LOCUS8549 [CAO1430101.1]
GH2
  IDDITO1EN1_LOCUS9536 [CAO1438997.1]
  IDDITO1EN2_LOCUS8930 (fragment) [CAO1430140.1]
  IDDITO1EN2_LOCUS9196 [CAO1432517.1]
  IDDITO1EN1_LOCUS9267 [CAO1436579.1]
GH13
  IDDITO1EN2_LOCUS1413 [CAO1326891.1]
  IDDITO1EN2_LOCUS1414 [CAO1326912.1]
  IDDITO1EN2_LOCUS7880 [CAO1421776.1]
  IDDITO1EN2_LOCUS5633 (fragment) [CAO1403023.1]
  IDDITO1EN1_LOCUS8814 [CAO1432478.1]
  IDDITO1EN2_LOCUS1521 [CAO1329164.1]
  IDDITO1EN1_LOCUS2446 [CAO1359521.1]
  IDDITO1EN1_LOCUS3795 [CAO1383894.1]
  IDDITO1EN2_LOCUS212 [CAO1301502.1]
  IDDITO1EN1_LOCUS226 [CAO1312832.1]
  IDDITO1EN1_LOCUS3792 [CAO1383842.1]
  IDDITO1EN2_LOCUS7775 [CAO1421084.1]
  IDDITO1EN1_LOCUS7477 [CAO1420895.1]
  IDDITO1EN1_LOCUS8180 [CAO1427161.1]
  IDDITO1EN1_LOCUS5863 [CAO1408772.1]
  IDDITO1EN2_LOCUS7220 [CAO1415965.1]
  IDDITO1EN1_LOCUS1590 [CAO1341491.1]
  IDDITO1EN1_LOCUS1475 [CAO1339116.1]
  IDDITO1EN1_LOCUS8067 [CAO1426219.1]
  IDDITO1EN1_LOCUS3794 [CAO1383877.1]
  IDDITO1EN2_LOCUS3671 [CAO1372653.1]
  IDDITO1EN1_LOCUS8068 [CAO1426227.1]
  IDDITO1EN2_LOCUS7776 [CAO1421091.1]
  IDDITO1EN1_LOCUS1476 [CAO1339139.1]
  IDDITO1EN2_LOCUS3670 [CAO1372633.1]
  IDDITO1EN1_LOCUS8178 [CAO1427144.1]
  IDDITO1EN1_LOCUS3793 [CAO1383859.1]
  IDDITO1EN2_LOCUS2342 [CAO1346413.1]
  IDDITO1EN2_LOCUS7878 [CAO1421761.1]
GH13+GH133
  IDDITO1EN1_LOCUS2008 [CAO1350204.1]
GH16
  IDDITO1EN2_LOCUS1419 [CAO1327016.1]
  IDDITO1EN1_LOCUS2231 [CAO1354956.1]
  IDDITO1EN2_LOCUS1420 [CAO1327040.1]
  IDDITO1EN1_LOCUS1482 [CAO1339240.1]
  IDDITO1EN1_LOCUS1481 [CAO1339219.1]
  IDDITO1EN2_LOCUS2136 [CAO1342193.1]
GH18
  IDDITO1EN1_LOCUS6166 [CAO1411216.1]
  IDDITO1EN1_LOCUS10449 [CAO1446011.1]
  IDDITO1EN2_LOCUS8203 (fragment) [CAO1424261.1]
  IDDITO1EN2_LOCUS2124 (fragment) [CAO1341927.1]
  IDDITO1EN2_LOCUS2125 (fragment) [CAO1341949.1]
  IDDITO1EN2_LOCUS2437 [CAO1348382.1]
  IDDITO1EN2_LOCUS2123 [CAO1341904.1]
  IDDITO1EN1_LOCUS8515 [CAO1429829.1]
  IDDITO1EN2_LOCUS10150 [CAO1441111.1]
  IDDITO1EN1_LOCUS2221 [CAO1354734.1]
  IDDITO1EN2_LOCUS5942 [CAO1405703.1]
  IDDITO1EN2_LOCUS2139 [CAO1342257.1]
  IDDITO1EN2_LOCUS1602 [CAO1330841.1]
  IDDITO1EN2_LOCUS2127 [CAO1341996.1]
  IDDITO1EN2_LOCUS1371 [CAO1326103.1]
  IDDITO1EN1_LOCUS2234 [CAO1355005.1]
  IDDITO1EN2_LOCUS10068 [CAO1440372.1]
  IDDITO1EN1_LOCUS1430 [CAO1338167.1]
  IDDITO1EN2_LOCUS2129 [CAO1342040.1]
  IDDITO1EN1_LOCUS5094 [CAO1402297.1]
  IDDITO1EN1_LOCUS2541 (fragment) [CAO1361307.1]
  IDDITO1EN1_LOCUS10535 [CAO1446445.1]
  IDDITO1EN2_LOCUS4890 [CAO1394805.1]
  IDDITO1EN1_LOCUS1672 (fragment) [CAO1343287.1]
GH18+CBM14
  IDDITO1EN2_LOCUS839 [CAO1314665.1]
  IDDITO1EN2_LOCUS2128 [CAO1342017.1]
GH18+CBM14+CBM14
  IDDITO1EN2_LOCUS1247 [CAO1323546.1]
  IDDITO1EN1_LOCUS1303 [CAO1335474.1]
GH18+CBM14+CBM14+CBM14+GH18+GH18+CBM14+GH18
  IDDITO1EN2_LOCUS4352 [CAO1386300.1]
  IDDITO1EN1_LOCUS4532 [CAO1396215.1]
GH18+GH1+GH1
  IDDITO1EN2_LOCUS8237 (fragment) [CAO1424569.1]
GH18+GH18+CBM14
  IDDITO1EN1_LOCUS886 [CAO1326860.1]
  IDDITO1EN1_LOCUS1578 [CAO1341221.1]
  IDDITO1EN2_LOCUS1510 (fragment) [CAO1328957.1]
GH20
  IDDITO1EN2_LOCUS5857 [CAO1405019.1]
  IDDITO1EN1_LOCUS1451 [CAO1338607.1]
  IDDITO1EN2_LOCUS6379 [CAO1409187.1]
  IDDITO1EN2_LOCUS1390 [CAO1326454.1]
  IDDITO1EN2_LOCUS3733 [CAO1373720.1]
  IDDITO1EN1_LOCUS6083 [CAO1410564.1]
  IDDITO1EN1_LOCUS2574 [CAO1361960.1]
  IDDITO1EN1_LOCUS6614 [CAO1414771.1]
  IDDITO1EN1_LOCUS3860 [CAO1384973.1]
  IDDITO1EN2_LOCUS2472 [CAO1349067.1]
GH22
  IDDITO1EN1_LOCUS7188 (fragment) [CAO1418734.1]
  IDDITO1EN1_LOCUS7186 (fragment) [CAO1418722.1]
  IDDITO1EN1_LOCUS7181 (fragment) [CAO1418696.1]
  IDDITO1EN1_LOCUS5575 [CAO1406468.1]
  IDDITO1EN1_LOCUS7182 [CAO1418702.1]
  IDDITO1EN1_LOCUS6877 [CAO1416872.1]
  IDDITO1EN2_LOCUS1641 [CAO1331698.1]
  IDDITO1EN2_LOCUS1210 [CAO1322780.1]
  IDDITO1EN2_LOCUS6942 (fragment) [CAO1413714.1]
  IDDITO1EN1_LOCUS1263 [CAO1334610.1]
  IDDITO1EN2_LOCUS5349 [CAO1400200.1]
  IDDITO1EN2_LOCUS6943 [CAO1413722.1]
  IDDITO1EN2_LOCUS6646 [CAO1411318.1]
  IDDITO1EN1_LOCUS7187 [CAO1418728.1]
GH22+GH22
  IDDITO1EN1_LOCUS1226 [CAO1333859.1]
  IDDITO1EN2_LOCUS1174 [CAO1321986.1]
  IDDITO1EN2_LOCUS6947 [CAO1413754.1]
GH22+GH22+GH22
  IDDITO1EN2_LOCUS6941 (fragment) [CAO1413705.1]
GH22+GH22+GH22+GH22
  IDDITO1EN1_LOCUS1713 [CAO1344085.1]
GH27
  IDDITO1EN1_LOCUS1930 [CAO1348620.1]
  IDDITO1EN1_LOCUS2179 [CAO1353836.1]
  IDDITO1EN2_LOCUS1849 [CAO1336127.1]
  IDDITO1EN2_LOCUS2081 [CAO1341048.1]
GH29
  IDDITO1EN1_LOCUS10084 [CAO1443823.1]
  IDDITO1EN2_LOCUS9714 [CAO1437166.1]
GH30
  IDDITO1EN2_LOCUS8333 [CAO1425330.1]
  IDDITO1EN1_LOCUS8649 [CAO1431000.1]
GH31
  IDDITO1EN1_LOCUS9166 [CAO1435670.1]
  IDDITO1EN2_LOCUS5870 [CAO1405124.1]
  IDDITO1EN1_LOCUS5318 [CAO1404441.1]
  IDDITO1EN2_LOCUS5109 [CAO1397641.1]
  IDDITO1EN1_LOCUS10026 [CAO1443381.1]
  IDDITO1EN2_LOCUS9654 [CAO1436614.1]
  IDDITO1EN2_LOCUS2447 [CAO1348586.1]
  IDDITO1EN2_LOCUS9655 (fragment) [CAO1436624.1]
  IDDITO1EN1_LOCUS6095 [CAO1410660.1]
  IDDITO1EN1_LOCUS2550 [CAO1361490.1]
  IDDITO1EN2_LOCUS8835 [CAO1429376.1]
  IDDITO1EN1_LOCUS7201 [CAO1418812.1]
  IDDITO1EN2_LOCUS6957 [CAO1413835.1]
GH35
  IDDITO1EN2_LOCUS10229 [CAO1441815.1]
  IDDITO1EN1_LOCUS10621 [CAO1446723.1]
  IDDITO1EN1_LOCUS2194 [CAO1354171.1]
GH35+GH35
  IDDITO1EN2_LOCUS2097 [CAO1341358.1]
GH37
  IDDITO1EN1_LOCUS6612 [CAO1414755.1]
  IDDITO1EN2_LOCUS6377 [CAO1409170.1]
GH38
  IDDITO1EN2_LOCUS8808 [CAO1429159.1]
  IDDITO1EN2_LOCUS2688 [CAO1353625.1]
  IDDITO1EN1_LOCUS9138 [CAO1435419.1]
  IDDITO1EN1_LOCUS10684 [CAO1446911.1]
  IDDITO1EN1_LOCUS2789 [CAO1365971.1]
  IDDITO1EN2_LOCUS10295 [CAO1442415.1]
GH39
  IDDITO1EN1_LOCUS7280 (fragment) [CAO1419324.1]
  IDDITO1EN2_LOCUS7036 [CAO1414471.1]
GH47
  IDDITO1EN2_LOCUS1714 [CAO1333245.1]
  IDDITO1EN1_LOCUS1785 [CAO1345650.1]
  IDDITO1EN1_LOCUS10766 [CAO1447154.1]
  IDDITO1EN2_LOCUS6913 [CAO1413481.1]
  IDDITO1EN1_LOCUS5457 [CAO1405541.1]
  IDDITO1EN1_LOCUS7152 [CAO1418549.1]
  IDDITO1EN2_LOCUS10377 [CAO1443158.1]
  IDDITO1EN2_LOCUS5236 [CAO1399079.1]
  IDDITO1EN2_LOCUS2576 [CAO1351233.1]
  IDDITO1EN1_LOCUS2677 [CAO1363845.1]
GH56
  IDDITO1EN1_LOCUS2050 [CAO1351096.1]
  IDDITO1EN2_LOCUS1950 [CAO1338241.1]
  IDDITO1EN1_LOCUS895 [CAO1327031.1]
  IDDITO1EN2_LOCUS847 [CAO1314842.1]
GH63
  IDDITO1EN2_LOCUS1991 [CAO1339114.1]
  IDDITO1EN1_LOCUS2090 [CAO1351958.1]
GH65
  IDDITO1EN2_LOCUS3604 [CAO1371456.1]
  IDDITO1EN2_LOCUS3603 [CAO1371436.1]
  IDDITO1EN1_LOCUS3719 [CAO1382493.1]
  IDDITO1EN1_LOCUS3718 [CAO1382475.1]
GH84
  IDDITO1EN1_LOCUS8415 [CAO1429035.1]
  IDDITO1EN2_LOCUS8100 [CAO1423395.1]
GH85
  IDDITO1EN2_LOCUS1393 (fragment) [CAO1326515.1]
  IDDITO1EN1_LOCUS1454 [CAO1338670.1]
GH89
  IDDITO1EN1_LOCUS538 [CAO1319535.1]
  IDDITO1EN2_LOCUS520 [CAO1307906.1]
GH99
  IDDITO1EN1_LOCUS9176 [CAO1435763.1]
  IDDITO1EN2_LOCUS8846 [CAO1429458.1]
GH116
  IDDITO1EN2_LOCUS3355 [CAO1366950.1]
  IDDITO1EN1_LOCUS3463 [CAO1377923.1]
GH133
  IDDITO1EN2_LOCUS3443 (fragment) [CAO1368535.1]
  IDDITO1EN1_LOCUS3561 (fragment) [CAO1379708.1]
GHnc
  IDDITO1EN1_LOCUS3315 [CAO1375400.1]
  IDDITO1EN2_LOCUS3203 (fragment) [CAO1364145.1]
  IDDITO1EN1_LOCUS9177 [CAO1435769.1]
  IDDITO1EN2_LOCUS4911 [CAO1395095.1]
  IDDITO1EN1_LOCUS5114 [CAO1402496.1]
GT1
  IDDITO1EN1_LOCUS9690 [CAO1440364.1]
  IDDITO1EN2_LOCUS9349 [CAO1433883.1]
  IDDITO1EN2_LOCUS10079 [CAO1440474.1]
  IDDITO1EN2_LOCUS9136 [CAO1431978.1]
  IDDITO1EN2_LOCUS8202 [CAO1424252.1]
  IDDITO1EN1_LOCUS8516 [CAO1429837.1]
  IDDITO1EN2_LOCUS2350 [CAO1346583.1]
  IDDITO1EN1_LOCUS8514 [CAO1429821.1]
  IDDITO1EN1_LOCUS9244 [CAO1436368.1]
  IDDITO1EN1_LOCUS2454 [CAO1359666.1]
  IDDITO1EN1_LOCUS8512 [CAO1429805.1]
  IDDITO1EN1_LOCUS9610 [CAO1439657.1]
  IDDITO1EN1_LOCUS5875 [CAO1408869.1]
  IDDITO1EN2_LOCUS9269 [CAO1433168.1]
  IDDITO1EN2_LOCUS6498 [CAO1410137.1]
  IDDITO1EN1_LOCUS1819 [CAO1346354.1]
  IDDITO1EN1_LOCUS9314 [CAO1436998.1]
  IDDITO1EN1_LOCUS8867 [CAO1432963.1]
  IDDITO1EN2_LOCUS7483 [CAO1418873.1]
  IDDITO1EN2_LOCUS8200 [CAO1424233.1]
  IDDITO1EN2_LOCUS8204 [CAO1424270.1]
  IDDITO1EN2_LOCUS2932 [CAO1358798.1]
  IDDITO1EN2_LOCUS8205 [CAO1424279.1]
  IDDITO1EN2_LOCUS5644 [CAO1403136.1]
  IDDITO1EN1_LOCUS8513 [CAO1429813.1]
  IDDITO1EN1_LOCUS3040 [CAO1370603.1]
  IDDITO1EN1_LOCUS7762 [CAO1423707.1]
  IDDITO1EN1_LOCUS1820 [CAO1346377.1]
  IDDITO1EN2_LOCUS8201 [CAO1424243.1]
  IDDITO1EN1_LOCUS8506 [CAO1429757.1]
  IDDITO1EN2_LOCUS8196 [CAO1424196.1]
  IDDITO1EN1_LOCUS10460 [CAO1446076.1]
  IDDITO1EN1_LOCUS6734 [CAO1415724.1]
  IDDITO1EN2_LOCUS8979 [CAO1430565.1]
  IDDITO1EN2_LOCUS8545 [CAO1427074.1]
  IDDITO1EN2_LOCUS1749 [CAO1334005.1]
  IDDITO1EN2_LOCUS2933 (fragment) [CAO1358821.1]
  IDDITO1EN2_LOCUS8908 [CAO1429959.1]
GT1+GT1+GT1
  IDDITO1EN2_LOCUS3600 [CAO1371377.1]
  IDDITO1EN1_LOCUS3715 (fragment) [CAO1382417.1]
GT2
  IDDITO1EN2_LOCUS4154 [CAO1382735.1]
  IDDITO1EN2_LOCUS5501 [CAO1401711.1]
  IDDITO1EN1_LOCUS4283 [CAO1392877.1]
  IDDITO1EN2_LOCUS2970 [CAO1359626.1]
  IDDITO1EN1_LOCUS5733 [CAO1407731.1]
  IDDITO1EN1_LOCUS3069 [CAO1371127.1]
  IDDITO1EN2_LOCUS2477 [CAO1349171.1]
  IDDITO1EN2_LOCUS7433 [CAO1417594.1]
  IDDITO1EN1_LOCUS2579 [CAO1362059.1]
  IDDITO1EN1_LOCUS7709 [CAO1422556.1]
GT3
  IDDITO1EN1_LOCUS6566 [CAO1414392.1]
  IDDITO1EN2_LOCUS6329 [CAO1408796.1]
GT4
  IDDITO1EN1_LOCUS8618 [CAO1430713.1]
  IDDITO1EN2_LOCUS8303 [CAO1425098.1]
  IDDITO1EN1_LOCUS6104 [CAO1410727.1]
  IDDITO1EN2_LOCUS8177 [CAO1424023.1]
  IDDITO1EN2_LOCUS5879 [CAO1405197.1]
  IDDITO1EN1_LOCUS8490 [CAO1429627.1]
GT7
  IDDITO1EN1_LOCUS8598 [CAO1430530.1]
  IDDITO1EN2_LOCUS7801 [CAO1421268.1]
  IDDITO1EN2_LOCUS2387 [CAO1347355.1]
  IDDITO1EN1_LOCUS8096 [CAO1426443.1]
  IDDITO1EN1_LOCUS753 [CAO1324104.1]
  IDDITO1EN1_LOCUS2496 [CAO1360456.1]
  IDDITO1EN2_LOCUS720 [CAO1312127.1]
  IDDITO1EN2_LOCUS8285 [CAO1424972.1]
GT8
  IDDITO1EN2_LOCUS1717 (fragment) [CAO1333314.1]
  IDDITO1EN1_LOCUS1788 (fragment) [CAO1345720.1]
GT10
  IDDITO1EN1_LOCUS7444 [CAO1420641.1]
  IDDITO1EN2_LOCUS7197 [CAO1415778.1]
  IDDITO1EN1_LOCUS5403 [CAO1405104.1]
  IDDITO1EN2_LOCUS5192 [CAO1398618.1]
GT13
  IDDITO1EN2_LOCUS1403 [CAO1326700.1]
  IDDITO1EN1_LOCUS1465 [CAO1338914.1]
GT16
  IDDITO1EN1_LOCUS9976 [CAO1442933.1]
  IDDITO1EN2_LOCUS9612 (fragment) [CAO1436226.1]
GT20
  IDDITO1EN1_LOCUS5235 [CAO1403696.1]
  IDDITO1EN2_LOCUS5030 [CAO1396612.1]
GT21
  IDDITO1EN1_LOCUS856 [CAO1326246.1]
  IDDITO1EN2_LOCUS809 [CAO1314038.1]
GT22
  IDDITO1EN1_LOCUS8683 [CAO1431298.1]
  IDDITO1EN2_LOCUS8366 [CAO1425597.1]
  IDDITO1EN1_LOCUS8849 [CAO1432800.1]
  IDDITO1EN2_LOCUS8528 [CAO1426933.1]
  IDDITO1EN2_LOCUS6023 [CAO1406348.1]
  IDDITO1EN1_LOCUS3387 [CAO1376590.1]
  IDDITO1EN2_LOCUS3278 [CAO1365581.1]
  IDDITO1EN1_LOCUS6245 [CAO1411841.1]
GT23
  IDDITO1EN2_LOCUS7177 [CAO1415614.1]
  IDDITO1EN1_LOCUS7422 [CAO1420468.1]
GT24
  IDDITO1EN2_LOCUS9569 [CAO1435852.1]
  IDDITO1EN1_LOCUS9932 [CAO1442544.1]
GT25
  IDDITO1EN1_LOCUS7878 [CAO1424715.1]
  IDDITO1EN2_LOCUS7593 [CAO1419650.1]
GT27
  IDDITO1EN1_LOCUS8756 [CAO1431956.1]
  IDDITO1EN1_LOCUS8861 [CAO1432909.1]
  IDDITO1EN1_LOCUS3157 (fragment) [CAO1372685.1]
  IDDITO1EN2_LOCUS8434 [CAO1426142.1]
  IDDITO1EN2_LOCUS4722 (fragment) [CAO1392457.1]
  IDDITO1EN2_LOCUS8549 [CAO1427106.1]
GT27+CBM13
  IDDITO1EN1_LOCUS1757 [CAO1345021.1]
  IDDITO1EN2_LOCUS10039 [CAO1440114.1]
  IDDITO1EN2_LOCUS3358 [CAO1367010.1]
  IDDITO1EN2_LOCUS1865 [CAO1336459.1]
  IDDITO1EN1_LOCUS8970 [CAO1433889.1]
  IDDITO1EN1_LOCUS3466 [CAO1377981.1]
  IDDITO1EN1_LOCUS10247 [CAO1444805.1]
  IDDITO1EN2_LOCUS8539 (fragment) [CAO1427030.1]
  IDDITO1EN1_LOCUS445 [CAO1317571.1]
  IDDITO1EN2_LOCUS8541 [CAO1427046.1]
  IDDITO1EN2_LOCUS509 [CAO1307686.1]
  IDDITO1EN1_LOCUS3158 [CAO1372690.1]
  IDDITO1EN1_LOCUS5296 (fragment) [CAO1404244.1]
  IDDITO1EN2_LOCUS9869 [CAO1438581.1]
  IDDITO1EN2_LOCUS1685 [CAO1332625.1]
  IDDITO1EN1_LOCUS8862 [CAO1432918.1]
  IDDITO1EN2_LOCUS426 [CAO1306036.1]
  IDDITO1EN2_LOCUS7145 [CAO1415355.1]
  IDDITO1EN1_LOCUS8860 [CAO1432900.1]
  IDDITO1EN1_LOCUS1947 [CAO1348959.1]
  IDDITO1EN2_LOCUS3054 [CAO1361295.1]
  IDDITO1EN2_LOCUS8540 [CAO1427038.1]
  IDDITO1EN1_LOCUS10419 [CAO1445831.1]
  IDDITO1EN2_LOCUS8641 [CAO1427829.1]
  IDDITO1EN1_LOCUS7390 [CAO1420214.1]
GT27+CBM13+GT27+CBM13
  IDDITO1EN1_LOCUS4052 [CAO1389215.1]
  IDDITO1EN2_LOCUS3924 [CAO1378633.1]
GT27+CBM13+GT27+GT27
  IDDITO1EN1_LOCUS8871 [CAO1433000.1]
  IDDITO1EN2_LOCUS8550 [CAO1427114.1]
GT27+CBMnc
  IDDITO1EN1_LOCUS5233 [CAO1403678.1]
  IDDITO1EN2_LOCUS5028 [CAO1396586.1]
  IDDITO1EN2_LOCUS5090 [CAO1397399.1]
GT27+GT27
  IDDITO1EN1_LOCUS4912 [CAO1400479.1]
GT27+GT27+CBM13
  IDDITO1EN2_LOCUS2822 [CAO1356428.1]
  IDDITO1EN1_LOCUS2932 [CAO1368693.1]
GT29
  IDDITO1EN2_LOCUS8043 [CAO1422985.1]
  IDDITO1EN1_LOCUS8352 [CAO1428541.1]
GT31
  IDDITO1EN1_LOCUS8246 [CAO1427690.1]
  IDDITO1EN2_LOCUS6295 [CAO1408516.1]
  IDDITO1EN1_LOCUS3084 [CAO1371402.1]
  IDDITO1EN1_LOCUS8585 [CAO1430407.1]
  IDDITO1EN1_LOCUS3007 [CAO1369992.1]
  IDDITO1EN1_LOCUS1435 [CAO1338256.1]
  IDDITO1EN2_LOCUS1376 [CAO1326166.1]
  IDDITO1EN2_LOCUS8272 [CAO1424868.1]
  IDDITO1EN2_LOCUS5419 [CAO1400901.1]
  IDDITO1EN2_LOCUS2982 (fragment) [CAO1359879.1]
  IDDITO1EN1_LOCUS5644 [CAO1407017.1]
  IDDITO1EN1_LOCUS6530 [CAO1414106.1]
  IDDITO1EN2_LOCUS8837 (fragment) [CAO1429392.1]
  IDDITO1EN1_LOCUS9168 (fragment) [CAO1435688.1]
  IDDITO1EN1_LOCUS1436 [CAO1338278.1]
GT31+GT31
  IDDITO1EN1_LOCUS3008 (fragment) [CAO1370010.1]
GT31+GT31+GT31
  IDDITO1EN2_LOCUS2900 [CAO1358115.1]
GT31+GT7
  IDDITO1EN1_LOCUS5351 [CAO1404700.1]
  IDDITO1EN2_LOCUS4136 [CAO1382393.1]
  IDDITO1EN1_LOCUS4270 [CAO1392687.1]
  IDDITO1EN2_LOCUS5139 [CAO1398041.1]
GT32
  IDDITO1EN2_LOCUS1725 [CAO1333488.1]
  IDDITO1EN2_LOCUS2443 [CAO1348501.1]
  IDDITO1EN2_LOCUS2303 [CAO1345695.1]
  IDDITO1EN1_LOCUS2547 [CAO1361431.1]
  IDDITO1EN1_LOCUS1797 [CAO1345914.1]
  IDDITO1EN1_LOCUS2409 [CAO1358736.1]
  IDDITO1EN2_LOCUS1724 [CAO1333467.1]
  IDDITO1EN1_LOCUS1796 [CAO1345892.1]
GT33
  IDDITO1EN2_LOCUS9965 [CAO1439441.1]
  IDDITO1EN1_LOCUS10342 [CAO1445370.1]
GT35
  IDDITO1EN2_LOCUS3473 [CAO1369059.1]
  IDDITO1EN1_LOCUS3591 [CAO1380220.1]
GT39
  IDDITO1EN2_LOCUS3438 [CAO1368452.1]
  IDDITO1EN2_LOCUS7451 [CAO1418679.1]
  IDDITO1EN1_LOCUS7730 [CAO1423440.1]
  IDDITO1EN1_LOCUS3556 [CAO1379633.1]
GT41
  IDDITO1EN1_LOCUS1053 [CAO1330251.1]
  IDDITO1EN2_LOCUS1002 [CAO1318217.1]
GT43
  IDDITO1EN1_LOCUS4558 [CAO1396554.1]
  IDDITO1EN1_LOCUS6050 [CAO1410296.1]
  IDDITO1EN2_LOCUS6508 [CAO1410214.1]
  IDDITO1EN2_LOCUS4378 [CAO1386769.1]
  IDDITO1EN1_LOCUS6744 [CAO1415800.1]
  IDDITO1EN2_LOCUS5825 [CAO1404762.1]
GT47+GT64
  IDDITO1EN2_LOCUS5985 [CAO1406044.1]
  IDDITO1EN1_LOCUS6208 [CAO1411557.1]
  IDDITO1EN1_LOCUS6808 [CAO1416312.1]
  IDDITO1EN2_LOCUS5226 [CAO1398977.1]
  IDDITO1EN2_LOCUS6582 [CAO1410811.1]
  IDDITO1EN1_LOCUS5447 [CAO1405461.1]
GT49
  IDDITO1EN1_LOCUS5016 [CAO1401500.1]
  IDDITO1EN2_LOCUS4817 [CAO1393787.1]
  IDDITO1EN1_LOCUS5013 [CAO1401469.1]
  IDDITO1EN2_LOCUS4815 [CAO1393759.1]
GT50
  IDDITO1EN2_LOCUS9261 [CAO1433100.1]
  IDDITO1EN1_LOCUS9599 [CAO1439557.1]
GT54+CBM94
  IDDITO1EN1_LOCUS3679 [CAO1381782.1]
  IDDITO1EN2_LOCUS3566 [CAO1370777.1]
GT57
  IDDITO1EN1_LOCUS10755 [CAO1447122.1]
  IDDITO1EN2_LOCUS10366 [CAO1443056.1]
GT58
  IDDITO1EN2_LOCUS8700 [CAO1428297.1]
  IDDITO1EN1_LOCUS9029 [CAO1434426.1]
GT59
  IDDITO1EN1_LOCUS6354 [CAO1412710.1]
  IDDITO1EN2_LOCUS6131 [CAO1407216.1]
GT61
  IDDITO1EN1_LOCUS4337 [CAO1393623.1]
  IDDITO1EN2_LOCUS4205 [CAO1383696.1]
GT65
  IDDITO1EN2_LOCUS7752 [CAO1420921.1]
  IDDITO1EN1_LOCUS8043 [CAO1426024.1]
GT66
  IDDITO1EN2_LOCUS8300 [CAO1425077.1]
  IDDITO1EN1_LOCUS8615 [CAO1430685.1]
  IDDITO1EN1_LOCUS5419 [CAO1405228.1]
  IDDITO1EN2_LOCUS5206 [CAO1398777.1]
GT68
  IDDITO1EN2_LOCUS4000 [CAO1379962.1]
  IDDITO1EN1_LOCUS4130 [CAO1390488.1]
GT76
  IDDITO1EN1_LOCUS7382 [CAO1420150.1]
  IDDITO1EN2_LOCUS7136 [CAO1415282.1]
GT90
  IDDITO1EN2_LOCUS6164 [CAO1407480.1]
  IDDITO1EN1_LOCUS6389 [CAO1412991.1]
GT92
  IDDITO1EN1_LOCUS2661 [CAO1363591.1]
  IDDITO1EN2_LOCUS9626 [CAO1436359.1]
  IDDITO1EN1_LOCUS9991 [CAO1443071.1]
  IDDITO1EN2_LOCUS2561 [CAO1350915.1]
GT98
  IDDITO1EN1_LOCUS9596 (fragment) [CAO1439529.1]
  IDDITO1EN2_LOCUS9258 (fragment) [CAO1433071.1]
GT105
  IDDITO1EN2_LOCUS6162 [CAO1407464.1]
  IDDITO1EN2_LOCUS9756 [CAO1437549.1]
  IDDITO1EN1_LOCUS10130 [CAO1444144.1]
  IDDITO1EN1_LOCUS6387 [CAO1412974.1]
  IDDITO1EN2_LOCUS2936 [CAO1358889.1]
  IDDITO1EN1_LOCUS3043 (fragment) [CAO1370661.1]
GTnc
  IDDITO1EN2_LOCUS2619 [CAO1352132.1]
  IDDITO1EN1_LOCUS2721 [CAO1364706.1]
  IDDITO1EN1_LOCUS8466 [CAO1429449.1]
  IDDITO1EN2_LOCUS8153 [CAO1423831.1]
CE9
  IDDITO1EN1_LOCUS2080 [CAO1351748.1]
  IDDITO1EN2_LOCUS1981 [CAO1338904.1]
AA1
  IDDITO1EN1_LOCUS2253 [CAO1355429.1]
  IDDITO1EN1_LOCUS8211 (fragment) [CAO1427411.1]
  IDDITO1EN2_LOCUS5714 [CAO1403810.1]
  IDDITO1EN1_LOCUS5940 [CAO1409399.1]
  IDDITO1EN2_LOCUS8343 [CAO1425410.1]
  IDDITO1EN2_LOCUS2158 [CAO1342660.1]
  IDDITO1EN2_LOCUS7911 [CAO1422021.1]
  IDDITO1EN1_LOCUS2501 [CAO1360543.1]
  IDDITO1EN2_LOCUS2394 [CAO1347511.1]
  IDDITO1EN1_LOCUS8559 [CAO1430182.1]
  IDDITO1EN1_LOCUS8660 [CAO1431095.1]
AA1+AA1
  IDDITO1EN1_LOCUS2252 [CAO1355406.1]
  IDDITO1EN2_LOCUS2156 [CAO1342614.1]
AA3
  IDDITO1EN1_LOCUS8863 [CAO1432927.1]
  IDDITO1EN2_LOCUS6031 [CAO1406413.1]
  IDDITO1EN2_LOCUS9933 [CAO1439154.1]
  IDDITO1EN2_LOCUS10062 [CAO1440318.1]
  IDDITO1EN2_LOCUS8542 [CAO1427051.1]
  IDDITO1EN1_LOCUS10309 [CAO1445171.1]
  IDDITO1EN2_LOCUS7300 [CAO1416604.1]
  IDDITO1EN1_LOCUS10440 [CAO1445957.1]
  IDDITO1EN1_LOCUS10442 [CAO1445969.1]
  IDDITO1EN2_LOCUS7103 (fragment) [CAO1415018.1]
  IDDITO1EN1_LOCUS7568 [CAO1421505.1]
  IDDITO1EN2_LOCUS9934 [CAO1439163.1]
  IDDITO1EN2_LOCUS7245 [CAO1416166.1]
  IDDITO1EN2_LOCUS10061 [CAO1440309.1]
  IDDITO1EN1_LOCUS10441 [CAO1445963.1]
  IDDITO1EN1_LOCUS10308 [CAO1445165.1]
  IDDITO1EN2_LOCUS10060 [CAO1440300.1]
  IDDITO1EN1_LOCUS6255 [CAO1411920.1]
  IDDITO1EN2_LOCUS9937 [CAO1439192.1]
  IDDITO1EN1_LOCUS7506 [CAO1421097.1]
AA3+AA3
  IDDITO1EN2_LOCUS9936 [CAO1439181.1]
AA3+AA3+AA3
  IDDITO1EN1_LOCUS10311 [CAO1445183.1]
  IDDITO1EN1_LOCUS10310 [CAO1445177.1]
  IDDITO1EN2_LOCUS9935 [CAO1439172.1]
AA15
  IDDITO1EN2_LOCUS1690 [CAO1332715.1]
  IDDITO1EN1_LOCUS1764 [CAO1345173.1]
  IDDITO1EN2_LOCUS6735 [CAO1412036.1]
  IDDITO1EN1_LOCUS6969 [CAO1417556.1]
  IDDITO1EN2_LOCUS4708 [CAO1392248.1]
  IDDITO1EN1_LOCUS4899 [CAO1400350.1]
  IDDITO1EN2_LOCUS1691 [CAO1332736.1]
  IDDITO1EN1_LOCUS1765 [CAO1345195.1]
CBM14
  IDDITO1EN1_LOCUS7472 [CAO1420858.1]
  IDDITO1EN1_LOCUS7441 [CAO1420617.1]
  IDDITO1EN1_LOCUS732 [CAO1323695.1]
  IDDITO1EN2_LOCUS5376 [CAO1400475.1]
  IDDITO1EN2_LOCUS9270 [CAO1433177.1]
  IDDITO1EN1_LOCUS9271 [CAO1436616.1]
  IDDITO1EN2_LOCUS423 [CAO1305971.1]
  IDDITO1EN1_LOCUS785 [CAO1324811.1]
  IDDITO1EN2_LOCUS9410 [CAO1434421.1]
  IDDITO1EN1_LOCUS9612 [CAO1439672.1]
  IDDITO1EN2_LOCUS4190 [CAO1383423.1]
  IDDITO1EN2_LOCUS8937 [CAO1430197.1]
  IDDITO1EN1_LOCUS786 [CAO1324832.1]
  IDDITO1EN1_LOCUS4321 [CAO1393399.1]
  IDDITO1EN2_LOCUS3854 [CAO1377356.1]
  IDDITO1EN1_LOCUS7238 [CAO1419036.1]
  IDDITO1EN1_LOCUS1211 [CAO1333532.1]
  IDDITO1EN1_LOCUS442 [CAO1317508.1]
  IDDITO1EN1_LOCUS9376 [CAO1437551.1]
  IDDITO1EN2_LOCUS7217 [CAO1415941.1]
  IDDITO1EN2_LOCUS8934 [CAO1430172.1]
  IDDITO1EN1_LOCUS1274 [CAO1334838.1]
  IDDITO1EN2_LOCUS9041 [CAO1431132.1]
  IDDITO1EN2_LOCUS3853 [CAO1377338.1]
  IDDITO1EN1_LOCUS9242 [CAO1436349.1]
  IDDITO1EN1_LOCUS10434 [CAO1445921.1]
  IDDITO1EN2_LOCUS5065 [CAO1397073.1]
  IDDITO1EN1_LOCUS6496 [CAO1413832.1]
  IDDITO1EN1_LOCUS1273 [CAO1334816.1]
  IDDITO1EN2_LOCUS1160 [CAO1321669.1]
  IDDITO1EN1_LOCUS6495 [CAO1413824.1]
  IDDITO1EN2_LOCUS1219 [CAO1322980.1]
  IDDITO1EN1_LOCUS5269 [CAO1404003.1]
  IDDITO1EN2_LOCUS5114 [CAO1397708.1]
  IDDITO1EN2_LOCUS8906 [CAO1429943.1]
  IDDITO1EN2_LOCUS6989 [CAO1414089.1]
  IDDITO1EN2_LOCUS10054 [CAO1440250.1]
  IDDITO1EN2_LOCUS1220 [CAO1323001.1]
  IDDITO1EN1_LOCUS9759 [CAO1440978.1]
  IDDITO1EN1_LOCUS1739 [CAO1344640.1]
  IDDITO1EN1_LOCUS5603 [CAO1406693.1]
  IDDITO1EN2_LOCUS2016 [CAO1339668.1]
  IDDITO1EN2_LOCUS700 [CAO1311693.1]
  IDDITO1EN1_LOCUS9274 [CAO1436641.1]
CBM14+CBM14
  IDDITO1EN1_LOCUS9462 [CAO1438317.1]
  IDDITO1EN2_LOCUS5108 [CAO1397635.1]
  IDDITO1EN2_LOCUS7207 [CAO1415859.1]
  IDDITO1EN1_LOCUS7454 [CAO1420721.1]
  IDDITO1EN2_LOCUS9831 [CAO1438237.1]
  IDDITO1EN1_LOCUS787 [CAO1324856.1]
  IDDITO1EN2_LOCUS3856 [CAO1377393.1]
  IDDITO1EN1_LOCUS3982 [CAO1387994.1]
  IDDITO1EN2_LOCUS9122 [CAO1431850.1]
  IDDITO1EN1_LOCUS9461 [CAO1438311.1]
  IDDITO1EN1_LOCUS2114 (fragment) [CAO1352483.1]
  IDDITO1EN2_LOCUS9121 [CAO1431841.1]
  IDDITO1EN1_LOCUS5317 [CAO1404436.1]
  IDDITO1EN1_LOCUS3068 [CAO1371109.1]
  IDDITO1EN2_LOCUS4426 [CAO1387608.1]
  IDDITO1EN1_LOCUS9427 [CAO1438005.1]
CBM14+CBM14+CBM14
  IDDITO1EN2_LOCUS9574 [CAO1435897.1]
  IDDITO1EN2_LOCUS4921 [CAO1395216.1]
  IDDITO1EN2_LOCUS3833 [CAO1376971.1]
  IDDITO1EN1_LOCUS5017 [CAO1401510.1]
  IDDITO1EN1_LOCUS3160 [CAO1372729.1]
  IDDITO1EN2_LOCUS10310 [CAO1442551.1]
  IDDITO1EN2_LOCUS4818 [CAO1393800.1]
  IDDITO1EN1_LOCUS10209 [CAO1444613.1]
  IDDITO1EN1_LOCUS10741 [CAO1447080.1]
  IDDITO1EN1_LOCUS10210 [CAO1444618.1]
  IDDITO1EN1_LOCUS3957 [CAO1387525.1]
  IDDITO1EN1_LOCUS5125 [CAO1402608.1]
  IDDITO1EN1_LOCUS5124 (fragment) [CAO1402598.1]
  IDDITO1EN2_LOCUS7152 [CAO1415409.1]
  IDDITO1EN1_LOCUS10699 [CAO1446955.1]
  IDDITO1EN1_LOCUS7396 [CAO1420262.1]
  IDDITO1EN1_LOCUS9938 [CAO1442599.1]
  IDDITO1EN2_LOCUS4922 [CAO1395228.1]
  IDDITO1EN1_LOCUS10622 [CAO1446726.1]
CBM14+CBM14+CBM14+CBM14
  IDDITO1EN2_LOCUS10353 [CAO1442940.1]
  IDDITO1EN2_LOCUS2009 [CAO1339524.1]
  IDDITO1EN1_LOCUS2108 [CAO1352355.1]
CBM14+CBM14+CBM14+CBM14+CBM14
  IDDITO1EN1_LOCUS7455 [CAO1420729.1]
  IDDITO1EN2_LOCUS7630 [CAO1419944.1]
CBM14+CBM14+CBM14+CBM14+CBM14+CBM14
  IDDITO1EN1_LOCUS7919 [CAO1425038.1]
CBM14+CBM14+CBM14+CBM14+CBM14+CBM14+CBM14
  IDDITO1EN1_LOCUS9661 [CAO1440104.1]
CBM14+CBM14+CBMnc
  IDDITO1EN2_LOCUS199 [CAO1301252.1]
CBM20
  IDDITO1EN1_LOCUS2855 [CAO1367273.1]
  IDDITO1EN2_LOCUS2748 [CAO1354910.1]
CBM21
  IDDITO1EN2_LOCUS8294 [CAO1425035.1]
  IDDITO1EN1_LOCUS10789 [CAO1447223.1]
  IDDITO1EN1_LOCUS8609 [CAO1430630.1]
  IDDITO1EN2_LOCUS10399 [CAO1443360.1]
CBM47
  IDDITO1EN1_LOCUS2663 [CAO1363629.1]
  IDDITO1EN2_LOCUS4155 [CAO1382753.1]
  IDDITO1EN2_LOCUS2563 [CAO1350956.1]
  IDDITO1EN1_LOCUS4284 [CAO1392892.1]
CBM48
  IDDITO1EN1_LOCUS5251 [CAO1403838.1]
  IDDITO1EN2_LOCUS5047 [CAO1396833.1]
CBM48+GH13
  IDDITO1EN2_LOCUS6713 [CAO1411863.1]
  IDDITO1EN1_LOCUS4320 [CAO1393384.1]
  IDDITO1EN1_LOCUS6949 [CAO1417416.1]
  IDDITO1EN2_LOCUS4189 [CAO1383403.1]
CBM50
  IDDITO1EN2_LOCUS9174 [CAO1432322.1]
  IDDITO1EN1_LOCUS9513 [CAO1438784.1]
CBM57
  IDDITO1EN1_LOCUS3729 [CAO1382663.1]
  IDDITO1EN2_LOCUS3614 [CAO1371627.1]
CBMnc
  IDDITO1EN2_LOCUS744 [CAO1312657.1]
  IDDITO1EN1_LOCUS1272 [CAO1334793.1]
CBMnc+GH16
  IDDITO1EN2_LOCUS5715 (fragment) [CAO1403819.1]
  IDDITO1EN1_LOCUS5941 [CAO1409407.1]

The entry described above is Diamesa tonsa.